S-adenosyl-L-methionine biosynthesis in Candidatus Endolissoclinum faulkneri L2

Class: Amino-acid biosynthesis. Proteins placed by automatic annotation (unreviewed entries).

Sub-pathway: S-adenosyl-L-methionine from L-methionine
Step 1 of 1: methionine adenosyltransferase (EC 2.5.1.6). Genes: metK (A1OE_71, K7YFC2)
  L-methionine + ATP + H2O = S-adenosyl-L-methionine + phosphate + diphosphate [RHEA:21080]
